Organism: Oxalicibacterium solurbis. Proteins placed by automatic annotation (unreviewed entries).

Member: glycerol-3-phosphate dehydrogenase [NAD(P)(+)] (EC 1.1.1.94); glycerol-3-phosphate dehydrogenase (NAD(+)) (EC 1.1.1.8). Genes: gpsA (GCM10011430_09930, A0A8J3B2X9)
  sn-glycerol 3-phosphate + NAD(+) = dihydroxyacetone phosphate + NADH + H(+) [RHEA:11092]
  sn-glycerol 3-phosphate + NADP(+) = dihydroxyacetone phosphate + NADPH + H(+) [RHEA:11096]

Pathway: glycerophospholipid metabolism (membrane lipid metabolism) in Oxalicibacterium solurbis.
